Pathway: Toluene degradation - Streptomyces goshikiensis
KEGG pathway sgk00623
Organism: Streptomyces goshikiensis (Prokaryotes > Bacteria > Actinomycetota > Streptomyces)
Genes are placed on KEGG's reference pathway by orthology. The organism may not use every step.
Class: Metabolism > Xenobiotics biodegradation and metabolism

Reactions
Benzaldehyde => Benzoate. Benzaldehyde + NAD+ + H2O <=> Benzoate + NADH + H+ (R01419, EC 1.2.1.28). Catalysed by benzaldehyde dehydrogenase (NAD): PET44_28155.
3-Hydroxybenzaldehyde => 3-Hydroxybenzoate. 3-Hydroxybenzaldehyde + NAD+ + H2O <=> 3-Hydroxybenzoate + NADH + H+ (R07667, EC 1.2.1.28). Catalysed by benzaldehyde dehydrogenase (NAD): PET44_28155.
4-Hydroxybenzaldehyde => 4-Hydroxybenzoate. 4-Hydroxybenzaldehyde + NAD+ + H2O <=> 4-Hydroxybenzoate + NADH + H+ (R01293, EC 1.2.1.28). Catalysed by benzaldehyde dehydrogenase (NAD): PET44_28155.
